Organism: Mycolicibacterium celeriflavum. Proteins placed by automatic annotation (unreviewed entries).

Sub-pathway: sulfite from sulfate
Step 1 of 3: sulfate adenylyltransferase (EC 2.7.7.4). Genes: cysD (MCEL_46110, A0A1X0BP20)
  sulfate + ATP + H(+) = adenosine 5'-phosphosulfate + diphosphate [RHEA:18133]
Step 1 of 3: sulfate adenylyltransferase (EC 2.7.7.4); adenylyl-sulfate kinase (EC 2.7.1.25). Genes: cysNC (MCEL_46120, A0A1X0BP19)
  sulfate + ATP + H(+) = adenosine 5'-phosphosulfate + diphosphate [RHEA:18133]
  adenosine 5'-phosphosulfate + ATP = 3'-phosphoadenylyl sulfate + ADP + H(+) [RHEA:24152]

Pathway: hydrogen sulfide biosynthesis (sulfur metabolism) in Mycolicibacterium celeriflavum.
